Heme biosynthesis in Clostridium colinum DSM 6011

Genome GCF_940677205.1 (Clostridia); 8 of 14 orthologous groups present.

- GlnS, Glutamyl-tRNA synthetase (COG0008; EC 6.1.1.17): NBW53_RS00820 (WP_250278235.1, 551 aa), NBW53_RS08075 (WP_250277765.1, 474 aa)
  tRNA(Glu) + L-glutamate + ATP = L-glutamyl-tRNA(Glu) + AMP + diphosphate
- HemA, Glutamyl-tRNA reductase (COG0373; EC 1.2.1.70): NBW53_RS03040 (WP_250278649.1, 404 aa)
  (S)-4-amino-5-oxopentanoate + tRNA(Glu) + NADP(+) = L-glutamyl-tRNA(Glu) + NADPH + H(+)
- HemL, Glutamate-1-semialdehyde aminotransferase (COG0001; EC 5.4.3.8): NBW53_RS03065 (WP_250278653.1, 422 aa)
  (S)-4-amino-5-oxopentanoate = 5-aminolevulinate
- HemB, Delta-aminolevulinic acid dehydratase (porphobilinogen synthase) (COG0113; EC 4.2.1.24): NBW53_RS03060 (WP_250278652.1, 323 aa), NBW53_RS03250 (WP_250278661.1, 324 aa)
  2 5-aminolevulinate = porphobilinogen + 2 H2O + H(+)
- HemC, Porphobilinogen deaminase (COG0181; EC 2.5.1.61): NBW53_RS03240 (WP_250278660.1, 290 aa)
  4 porphobilinogen + H2O = hydroxymethylbilane + 4 NH4(+)
- HemD, Uroporphyrinogen-III synthase (COG1587; EC 4.2.1.75): NBW53_RS03055 (WP_250278651.1, 497 aa)
  hydroxymethylbilane = uroporphyrinogen III + H2O
- HemN, Coproporphyrinogen III oxidase, SAM-dependent (COG0635; EC 1.3.98.3): NBW53_RS07695 (WP_250277692.1, 373 aa), NBW53_RS07750 (WP_250277703.1, 481 aa)
  coproporphyrinogen III + 2 S-adenosyl-L-methionine = protoporphyrinogen IX + 2 5'-deoxyadenosine + 2 L-methionine + 2 CO2
- CysG2, Siroheme synthase (precorrin-2 oxidase/ferrochelatase domain) (COG1648; EC 1.3.1.76): NBW53_RS03045 (WP_250278650.1, 151 aa)
  precorrin-2 + NAD(+) = sirohydrochlorin + NADH + 2 H(+)
Not found in this genome: HemE (COG0407), HemF (COG0408), FldA (COG0716), HemY (COG1232), HemJ (COG1981), HemH (COG0276)
